# Fatty acid biosynthesis - Fusobacterium hominis
KEGG pathway fho00061
Organism: Fusobacterium hominis (Prokaryotes > Bacteria > Fusobacteriota > Fusobacterium)
The steps and any description are KEGG's general ones. This genome's genes are matched to them by orthology.
Class: Metabolism > Lipid metabolism

## Fatty acid biosynthesis, elongation (module M00083, complete in this genome)
1. Acetyl-[acyl-carrier protein] + Malonyl-[acyl-carrier protein] => Acetoacetyl-[acp]. Acetyl-[acyl-carrier protein] + Malonyl-[acyl-carrier protein] <=> Acetoacetyl-[acp] + CO2 + Acyl-carrier protein (R04355, EC 2.3.1.179). Catalysed by 3-oxoacyl-[acyl-carrier-protein] synthase II: fabF (H9Q81_05875).
2. Acetoacetyl-[acp] <=> (3R)-3-Hydroxybutanoyl-[acyl-carrier protein]. (3R)-3-Hydroxybutanoyl-[acyl-carrier protein] + NADP+ <=> Acetoacetyl-[acp] + NADPH + H+ (R04533, EC 1.1.1.100). Catalysed by 3-oxoacyl-[acyl-carrier protein] reductase: fabG (H9Q81_03630).
3. (3R)-3-Hydroxybutanoyl-[acyl-carrier protein] <=> But-2-enoyl-[acyl-carrier protein]. (3R)-3-Hydroxybutanoyl-[acyl-carrier protein] <=> But-2-enoyl-[acyl-carrier protein] + H2O (R04428, EC 4.2.1.59). Catalysed by 3-hydroxyacyl-[acyl-carrier-protein] dehydratase: fabZ (H9Q81_00840).
4. But-2-enoyl-[acyl-carrier protein] <=> Butyryl-[acp]. Butyryl-[acp] + NAD+ <=> But-2-enoyl-[acyl-carrier protein] + NADH + H+ (R04429, EC 1.3.1.9). Catalysed by enoyl-[acyl-carrier protein] reductase II: H9Q81_04950.
5. Butyryl-[acp] + Malonyl-[acyl-carrier protein] => 3-Oxohexanoyl-[acp]. Butyryl-[acp] + Malonyl-[acyl-carrier protein] <=> 3-Oxohexanoyl-[acp] + CO2 + Acyl-carrier protein (R04952, EC 2.3.1.179). Catalysed by 3-oxoacyl-[acyl-carrier-protein] synthase II: fabF.
6. 3-Oxohexanoyl-[acp] <=> (3R)-3-Hydroxyhexanoyl-[acyl-carrier protein]. (3R)-3-Hydroxyhexanoyl-[acyl-carrier protein] + NADP+ <=> 3-Oxohexanoyl-[acp] + NADPH + H+ (R04953, EC 1.1.1.100). Catalysed by 3-oxoacyl-[acyl-carrier protein] reductase: fabG.
7. (3R)-3-Hydroxyhexanoyl-[acyl-carrier protein] <=> trans-Hex-2-enoyl-[acp]. (3R)-3-Hydroxyhexanoyl-[acyl-carrier protein] <=> trans-Hex-2-enoyl-[acp] + H2O (R04954, EC 4.2.1.59). Catalysed by 3-hydroxyacyl-[acyl-carrier-protein] dehydratase: fabZ.
8. trans-Hex-2-enoyl-[acp] <=> Hexanoyl-[acp]. Hexanoyl-[acp] + NAD+ <=> trans-Hex-2-enoyl-[acp] + NADH + H+ (R04955, EC 1.3.1.9). Catalysed by enoyl-[acyl-carrier protein] reductase II: H9Q81_04950.
9. Hexanoyl-[acp] + Malonyl-[acyl-carrier protein] => 3-Oxooctanoyl-[acp]. Hexanoyl-[acp] + Malonyl-[acyl-carrier protein] <=> 3-Oxooctanoyl-[acp] + CO2 + Acyl-carrier protein (R04957, EC 2.3.1.179). Catalysed by 3-oxoacyl-[acyl-carrier-protein] synthase II: fabF.
10. 3-Oxooctanoyl-[acp] <=> (3R)-3-Hydroxyoctanoyl-[acyl-carrier protein]. (3R)-3-Hydroxyoctanoyl-[acyl-carrier protein] + NADP+ <=> 3-Oxooctanoyl-[acp] + NADPH + H+ (R04536, EC 1.1.1.100). Catalysed by 3-oxoacyl-[acyl-carrier protein] reductase: fabG.
11. (3R)-3-Hydroxyoctanoyl-[acyl-carrier protein] <=> trans-Oct-2-enoyl-[acp]. (3R)-3-Hydroxyoctanoyl-[acyl-carrier protein] <=> trans-Oct-2-enoyl-[acp] + H2O (R04537, EC 4.2.1.59). Catalysed by 3-hydroxyacyl-[acyl-carrier-protein] dehydratase: fabZ.
12. trans-Oct-2-enoyl-[acp] <=> Octanoyl-[acp]. Octanoyl-[acp] + NAD+ <=> trans-Oct-2-enoyl-[acp] + NADH + H+ (R04958, EC 1.3.1.9). Catalysed by enoyl-[acyl-carrier protein] reductase II: H9Q81_04950.
13. Octanoyl-[acp] + Malonyl-[acyl-carrier protein] => 3-Oxodecanoyl-[acp]. Octanoyl-[acp] + Malonyl-[acyl-carrier protein] <=> 3-Oxodecanoyl-[acp] + CO2 + Acyl-carrier protein (R04960, EC 2.3.1.179). Catalysed by 3-oxoacyl-[acyl-carrier-protein] synthase II: fabF.
14. 3-Oxodecanoyl-[acp] <=> (3R)-3-Hydroxydecanoyl-[acyl-carrier protein]. (3R)-3-Hydroxydecanoyl-[acyl-carrier protein] + NADP+ <=> 3-Oxodecanoyl-[acp] + NADPH (R04534, EC 1.1.1.100). Catalysed by 3-oxoacyl-[acyl-carrier protein] reductase: fabG.
15. (3R)-3-Hydroxydecanoyl-[acyl-carrier protein] <=> trans-Dec-2-enoyl-[acp]. (3R)-3-Hydroxydecanoyl-[acyl-carrier protein] <=> trans-Dec-2-enoyl-[acp] + H2O (R04535, EC 4.2.1.59). Catalysed by 3-hydroxyacyl-[acyl-carrier-protein] dehydratase: fabZ.
16. trans-Dec-2-enoyl-[acp] <=> Decanoyl-[acp]. Decanoyl-[acp] + NAD+ <=> trans-Dec-2-enoyl-[acp] + NADH + H+ (R04961, EC 1.3.1.9). Catalysed by enoyl-[acyl-carrier protein] reductase II: H9Q81_04950.
17. Decanoyl-[acp] + Malonyl-[acyl-carrier protein] => 3-Oxododecanoyl-[acp]. Decanoyl-[acp] + Malonyl-[acyl-carrier protein] <=> 3-Oxododecanoyl-[acp] + CO2 + Acyl-carrier protein (R04963, EC 2.3.1.179). Catalysed by 3-oxoacyl-[acyl-carrier-protein] synthase II: fabF.
18. 3-Oxododecanoyl-[acp] <=> (3R)-3-Hydroxydodecanoyl-[acyl-carrier protein]. (3R)-3-Hydroxydodecanoyl-[acyl-carrier protein] + NADP+ <=> 3-Oxododecanoyl-[acp] + NADPH + H+ (R04964, EC 1.1.1.100). Catalysed by 3-oxoacyl-[acyl-carrier protein] reductase: fabG.
19. (3R)-3-Hydroxydodecanoyl-[acyl-carrier protein] <=> trans-Dodec-2-enoyl-[acp]. (3R)-3-Hydroxydodecanoyl-[acyl-carrier protein] <=> trans-Dodec-2-enoyl-[acp] + H2O (R04965, EC 4.2.1.59). Catalysed by 3-hydroxyacyl-[acyl-carrier-protein] dehydratase: fabZ.
20. trans-Dodec-2-enoyl-[acp] <=> Dodecanoyl-[acyl-carrier protein]. Dodecanoyl-[acyl-carrier protein] + NAD+ <=> trans-Dodec-2-enoyl-[acp] + NADH + H+ (R04724, EC 1.3.1.9). Catalysed by enoyl-[acyl-carrier protein] reductase II: H9Q81_04950.
21. Dodecanoyl-[acyl-carrier protein] + Malonyl-[acyl-carrier protein] => 3-Oxotetradecanoyl-[acp]. Dodecanoyl-[acyl-carrier protein] + Malonyl-[acyl-carrier protein] <=> 3-Oxotetradecanoyl-[acp] + CO2 + Acyl-carrier protein (R04726, EC 2.3.1.179). Catalysed by 3-oxoacyl-[acyl-carrier-protein] synthase II: fabF.
22. 3-Oxotetradecanoyl-[acp] <=> (3R)-3-Hydroxytetradecanoyl-[acyl-carrier protein]. (3R)-3-Hydroxytetradecanoyl-[acyl-carrier protein] + NADP+ <=> 3-Oxotetradecanoyl-[acp] + NADPH + H+ (R04566, EC 1.1.1.100). Catalysed by 3-oxoacyl-[acyl-carrier protein] reductase: fabG.
23. (3R)-3-Hydroxytetradecanoyl-[acyl-carrier protein] <=> trans-Tetradec-2-enoyl-[acp]. (3R)-3-Hydroxytetradecanoyl-[acyl-carrier protein] <=> trans-Tetradec-2-enoyl-[acp] + H2O (R04568, EC 4.2.1.59). Catalysed by 3-hydroxyacyl-[acyl-carrier-protein] dehydratase: fabZ.
24. trans-Tetradec-2-enoyl-[acp] <=> Tetradecanoyl-[acp]. Tetradecanoyl-[acp] + NAD+ <=> trans-Tetradec-2-enoyl-[acp] + NADH + H+ (R04966, EC 1.3.1.9). Catalysed by enoyl-[acyl-carrier protein] reductase II: H9Q81_04950.
25. Tetradecanoyl-[acp] + Malonyl-[acyl-carrier protein] => 3-Oxohexadecanoyl-[acp]. Tetradecanoyl-[acp] + Malonyl-[acyl-carrier protein] <=> 3-Oxohexadecanoyl-[acp] + CO2 + Acyl-carrier protein (R04968, EC 2.3.1.179). Catalysed by 3-oxoacyl-[acyl-carrier-protein] synthase II: fabF.
26. 3-Oxohexadecanoyl-[acp] <=> (3R)-3-Hydroxypalmitoyl-[acyl-carrier protein]. (3R)-3-Hydroxypalmitoyl-[acyl-carrier protein] + NADP+ <=> 3-Oxohexadecanoyl-[acp] + NADPH + H+ (R04543, EC 1.1.1.100). Catalysed by 3-oxoacyl-[acyl-carrier protein] reductase: fabG.
27. (3R)-3-Hydroxypalmitoyl-[acyl-carrier protein] <=> trans-Hexadec-2-enoyl-[acp]. (3R)-3-Hydroxypalmitoyl-[acyl-carrier protein] <=> trans-Hexadec-2-enoyl-[acp] + H2O (R04544, EC 4.2.1.59). Catalysed by 3-hydroxyacyl-[acyl-carrier-protein] dehydratase: fabZ.
28. trans-Hexadec-2-enoyl-[acp] <=> Hexadecanoyl-[acp]. Hexadecanoyl-[acp] + NAD+ <=> trans-Hexadec-2-enoyl-[acp] + NADH + H+ (R04969, EC 1.3.1.9). Catalysed by enoyl-[acyl-carrier protein] reductase II: H9Q81_04950.

## Fatty acid biosynthesis, initiation (module M00082, complete in this genome)
1. Acetyl-CoA <=> Malonyl-CoA. ATP + Acetyl-CoA + HCO3- <=> ADP + Orthophosphate + Malonyl-CoA (R00742, EC 6.4.1.2). Catalysed by acetyl-CoA carboxylase, biotin carboxylase subunit: accC (H9Q81_06085); acetyl-CoA carboxylase carboxyl transferase subunit alpha: H9Q81_00665; acetyl-CoA carboxylase carboxyl transferase subunit beta: H9Q81_00660; acetyl-CoA carboxylase biotin carboxyl carrier protein: accB (H9Q81_04565).
2. Malonyl-CoA => Malonyl-[acyl-carrier protein]. Malonyl-CoA + Acyl-carrier protein <=> CoA + Malonyl-[acyl-carrier protein] (R01626, EC 2.3.1.39). Catalysed by [acyl-carrier-protein] S-malonyltransferase: fabD (H9Q81_05885).
3. From the substrate of step 1: Acetyl-CoA => Acetyl-[acyl-carrier protein]. Reaction R01624. No gene is listed for this step.
4. Acetyl-[acyl-carrier protein] + Malonyl-[acyl-carrier protein] => Acetoacetyl-[acp]. Reaction R04355 (fabF), as in step 1 of module M00083.
- Alternative to steps 3-4: Acetyl-CoA + Malonyl-[acyl-carrier protein] => Acetoacetyl-[acp]. Acetyl-CoA + Malonyl-[acyl-carrier protein] <=> Acetoacetyl-[acp] + CoA + CO2 (R10707, EC 2.3.1.180). Catalysed by 3-oxoacyl-[acyl-carrier-protein] synthase III: H9Q81_05890.

## Further reactions
- Hexadecanoic acid => Palmitoyl-CoA. ATP + Hexadecanoic acid + CoA <=> AMP + Palmitoyl-CoA + Diphosphate (R01280, EC 6.2.1.3). Catalysed by long-chain-fatty-acid---CoA ligase: H9Q81_04235, H9Q81_04245.
- Acyl-[acyl-carrier protein] + Malonyl-[acyl-carrier protein] => 3-Oxoacyl-[acyl-carrier protein]. Acyl-[acyl-carrier protein] + Malonyl-[acyl-carrier protein] <=> 3-Oxoacyl-[acyl-carrier protein] + CO2 + Acyl-carrier protein (R02768, EC 2.3.1.179). Catalysed by 3-oxoacyl-[acyl-carrier-protein] synthase II: fabF.
- 3-Oxoacyl-[acyl-carrier protein] <=> (3R)-3-Hydroxyacyl-[acyl-carrier protein]. (3R)-3-Hydroxyacyl-[acyl-carrier protein] + NADP+ <=> 3-Oxoacyl-[acyl-carrier protein] + NADPH + H+ (R02767, EC 1.1.1.100). Catalysed by 3-oxoacyl-[acyl-carrier protein] reductase: fabG.
- (3R)-3-Hydroxyacyl-[acyl-carrier protein] <=> trans-2,3-Dehydroacyl-[acyl-carrier protein]. (3R)-3-Hydroxyacyl-[acyl-carrier protein] <=> trans-2,3-Dehydroacyl-[acyl-carrier protein] + H2O (R10208, EC 4.2.1.59). Catalysed by 3-hydroxyacyl-[acyl-carrier-protein] dehydratase: fabZ.
- trans-2,3-Dehydroacyl-[acyl-carrier protein] <=> Acyl-[acyl-carrier protein]. Acyl-[acyl-carrier protein] + NAD+ <=> trans-2,3-Dehydroacyl-[acyl-carrier protein] + NADH + H+ (R01403, EC 1.3.1.9). Catalysed by enoyl-[acyl-carrier protein] reductase II: H9Q81_04950.
- Hexadecanoyl-[acp] + Malonyl-[acyl-carrier protein] => 3-Oxostearoyl-[acp]. Hexadecanoyl-[acp] + Malonyl-[acyl-carrier protein] <=> 3-Oxostearoyl-[acp] + Acyl-carrier protein + CO2 (R07762, EC 2.3.1.179). Catalysed by 3-oxoacyl-[acyl-carrier-protein] synthase II: fabF.
- 3-Oxostearoyl-[acp] <=> (3R)-3-Hydroxyoctadecanoyl-[acyl-carrier protein]. 3-Oxostearoyl-[acp] + NADPH + H+ <=> (3R)-3-Hydroxyoctadecanoyl-[acyl-carrier protein] + NADP+ (R07763, EC 1.1.1.100). Catalysed by 3-oxoacyl-[acyl-carrier protein] reductase: fabG.
- (3R)-3-Hydroxyoctadecanoyl-[acyl-carrier protein] <=> (2E)-Octadecenoyl-[acp]. (3R)-3-Hydroxyoctadecanoyl-[acyl-carrier protein] <=> (2E)-Octadecenoyl-[acp] + H2O (R07764, EC 2.3.1.-, 4.2.1.-). Catalysed by 3-hydroxyacyl-[acyl-carrier-protein] dehydratase: fabZ.
- (2E)-Octadecenoyl-[acp] <=> Octadecanoyl-[acyl-carrier protein]. (2E)-Octadecenoyl-[acp] + NADH + H+ <=> Octadecanoyl-[acyl-carrier protein] + NAD+ (R07765, EC 1.3.1.9). Catalysed by enoyl-[acyl-carrier protein] reductase II: H9Q81_04950.
- Long-chain fatty acid => Long-chain acyl-CoA. ATP + Long-chain fatty acid + CoA <=> AMP + Diphosphate + Long-chain acyl-CoA (R00390, EC 6.2.1.3). Catalysed by long-chain-fatty-acid---CoA ligase: H9Q81_04235, H9Q81_04245.

## Other genes on the map
- acpP (H9Q81_05880): acyl carrier protein [K02078]

## Modules complete in this genome
- beta-Oxidation, acyl-CoA synthesis (M00086)
- Fatty acid biosynthesis, initiation (M00082)
- Fatty acid biosynthesis, elongation (M00083)
